Myo-inositol degradation into D-glucuronate in Hesseltinella vesiculosa

Class: Polyol metabolism. Proteins placed by automatic annotation (unreviewed entries).

Sub-pathway: D-glucuronate from myo-inositol
Step 1 of 1: inositol oxygenase (EC 1.13.99.1). Genes: DM01DRAFT_270619 (A0A1X2GG67)
  myo-inositol + O2 = D-glucuronate + H2O + H(+) [RHEA:23696]
